D-alanine biosynthesis in Nocardioides luteus

Class: Amino-acid biosynthesis. Proteins placed by automatic annotation (unreviewed entries).

Sub-pathway: D-alanine from L-alanine
Step 1 of 1: alanine racemase (EC 5.1.1.1). Genes: UG56_009850 (A0A1J4N6C1)
  L-alanine = D-alanine [RHEA:20249]
